Organism: Hallella mizrahii. Proteins placed by automatic annotation (unreviewed entries).

Member: ethanolamine ammonia-lyase (EC 4.3.1.7). Genes: eutC (FYJ73_10390, A0A7K0KGK6), eutB (FYJ73_10395, A0A7K0KGU0)
  ethanolamine = acetaldehyde + NH4(+) [RHEA:15313]

Pathway: ethanolamine degradation (amine and polyamine degradation) in Hallella mizrahii.
